Chorismate biosynthesis in Saccharibacillus brassicae

Class: Metabolic intermediate biosynthesis. Proteins placed by automatic annotation (unreviewed entries).

Sub-pathway: chorismate from D-erythrose 4-phosphate and phosphoenolpyruvate
Step 2 of 7: 3-dehydroquinate synthase (EC 4.2.3.4). Genes: aroB (FFV09_00725, A0A4Y6UU14)
  7-phospho-2-dehydro-3-deoxy-D-arabino-heptonate = 3-dehydroquinate + phosphate [RHEA:21968]
Step 3 of 7: 3-dehydroquinate dehydratase (EC 4.2.1.10). Genes: aroD (FFV09_15095, A0A4Y6UWF5)
  3-dehydroquinate = 3-dehydroshikimate + H2O [RHEA:21096]
Step 4 of 7: shikimate dehydrogenase (NADP(+)) (EC 1.1.1.25). Genes: aroE (FFV09_03390, A0A4Y6UUH3)
  shikimate + NADP(+) = 3-dehydroshikimate + NADPH + H(+) [RHEA:17737]
Step 5 of 7: shikimate kinase (EC 2.7.1.71). Genes: aroK (FFV09_05300, A0A4Y6UVA8)
  shikimate + ATP = 3-phosphoshikimate + ADP + H(+) [RHEA:13121]
Step 6 of 7: 3-phosphoshikimate 1-carboxyvinyltransferase (EC 2.5.1.19). Genes: aroA (FFV09_02110, A0A4Y6UQ51)
  3-phosphoshikimate + phosphoenolpyruvate = 5-O-(1-carboxyvinyl)-3-phosphoshikimate + phosphate [RHEA:21256]
Step 7 of 7: chorismate synthase (EC 4.2.3.5). Genes: aroC (FFV09_00730, A0A4Y6UT15)
  5-O-(1-carboxyvinyl)-3-phosphoshikimate = chorismate + phosphate [RHEA:21020]
